EMBL GEMs Sphingomonas mucosissima DSM 17494: Sulfur metabolism
Organism: Sphingomonas mucosissima DSM 17494
5 reactions and 4 genes.
The model file names no subsystems; reactions are grouped by the subsystem or pathway that their identifiers have in BiGG, VMH, KEGG or MetaCyc, so a group may be only a fragment of its pathway.

1. Adenosine 5'-phosphosulfate reductase; (APSR), EC 1.8.4.10
   Adenosine 5'-phosphosulfate + Reduced thioredoxin -> AMP + 2 H+ + Sulfite + Oxidized thioredoxin  (cytosol)
   Genes: WP_088334917.1

2. Sulfite reductase (NADPH2) (SULRi), EC 1.8.1.2
   5 H+ + 3 NADPH + Sulfite -> 3 H2O + Hydrogen sulfide + 3 NADP+  (cytosol)
   Genes: WP_088333971.1 and WP_088334921.1

3. FMNH2 dependent monooxygenase (FDMOtau)
   Reduced FMN + O2 + Taurine -> Aminoacetaldehyde + FMN + H+ + H2O + Sulfite  (cytosol)
   Genes: WP_088333988.1

4. Aminoacetaldehyde oxidation (ALDD31)
   Aminoacetaldehyde + H2O + NAD+ -> Glycine + 2 H+ + NADH  (cytosol)

5. Metanesulfonate reductase  NADPH2 (MSULR), EC 1.8.2.2
   3 H2O + 3 NADP+ + Methanethiol <-> 4 H+ + Methanesulfonate + 3 NADPH  (cytosol)